Organism: Thiocapsa bogorovii BBS, genome GCF_021228795.1 (Gammaproteobacteria); 3 of 37 orthologous groups of one pathway present.

- MltE, Lytic murein transglycosylase or regulatory protein (may contain LysM/invasin domain), includes type III secretion system proteins IagB/IpgF/YsaH (COG0741): LT988_RS00915 (WP_232408405.1, 520 aa), LT988_RS03275 (WP_232408819.1, 306 aa), LT988_RS03965 (WP_232408940.1, 652 aa), LT988_RS08155 (WP_232409676.1, 267 aa), LT988_RS17475 (WP_232406810.1, 376 aa), LT988_RS21930 (WP_232407611.1, 227 aa), LT988_RS23035 (WP_232407849.1, 489 aa), LT988_RS24630 (WP_232408144.1, 376 aa)
- SctG, Type III secretion system pilotin YscW/InvH/MxiM, SctG/YbaY family (COG3126): LT988_RS15525 (WP_232406450.1, 432 aa)
- YopM, Type III secretion system effector YopM, contains leucine-rich repeats (COG4886): LT988_RS06455 (WP_232409390.1, 219 aa)
Not found in this genome: FlgN (COG3418), LcrH (COG6021), LcrQ (COG6030), SctA (COG6009), SctB (COG6010), SctD (COG6011), SctE (COG5613), SctF (COG6012), SctI (COG6013), SctJ (COG4669), SctK (COG6014), SctL (COG1317), SctN (COG1157), SctO (COG6015), SctP (COG6016), SctQ (COG1886), SctR (COG4790), SctS (COG4794), SctT (COG4791), SctU (COG4792), SctV (COG4789), SctW (COG6017), SycN (COG6023), TyeA (COG6024), YlqH (COG2257), YopE (COG6025), YopH (COG5599), YopP (COG6026), YopR (COG6028), YopT (COG6029), YscB (COG6020), YscE (COG6019), YscG (COG6018), YscX (COG6022)

Pathway or system: Type III secretion system.
